Organism: Rattus norvegicus (translated from human by orthology)
Evidence: text mining, prediction, high-throughput screens or automatic expansion of pathway diagrams; not curated as such by hand

Text-mined or predicted regulation:
- Cdk1 (Cyclin-dependent kinase 1) acts on [this gene product] [NetworKIN; PMID 17570479]
- Gsk3b acts on [this gene product] [NetworKIN; PMID 17570479]
- Mapk8 acts on [this gene product] [NetworKIN; PMID 17570479]
- Transcription factors without a cited paper, each regulates transcription of [this gene product]: A0A8I5ZMQ8, Egr1, Esr1, Fos, Foxa1, Foxp1, Gata2, Gata3, Hnf4a, Mitf, Prdm14, Tfap2c, Tp53 [PAZAR, DoRothEA confidence D]; A0A8I5ZW83, A6I0N3, Atf2, Kdm5b, Klf5, Klf6, Mbd3, Mnt, Nfkb1, Sox9 [ReMap, DoRothEA confidence D]; A6IXY6 [JASPAR, ReMap, DoRothEA confidence C]; E2f4 [JASPAR, PAZAR, DoRothEA confidence C]; Ets1 [PAZAR, ReMap, DoRothEA confidence B]; Zbtb7a [ARACNe-GTEx, ReMap, DoRothEA confidence C]

Target: Pcdh1
Identifier: A0A0G2K6T9